MapMan bin: Phytohormone action > salicylic acid > biosynthesis
Species: Brassica napus
Database: MapMan bin assignment (PLAZA 5.0)
Identifier: 11.8.1
Parent bin: Phytohormone action > salicylic acid
Child terms with annotated genes: Phytohormone action > salicylic acid > biosynthesis > isochorismate synthase (9)

Phytohormone action > salicylic acid > biosynthesis > isochorismate synthase (9):
C02p32080, C06p48750, A06p15100, C05p17290, A07p29260, C08p19030, A08p30110, A02p19540, C06p33160
